# Th1 and Th2 cell differentiation - Mastomys coucha (southern multimammate mouse)
KEGG pathway mcoc04658
Organism: Mastomys coucha (southern multimammate mouse) (Eukaryotes > Animals > Mammals > Rodents)
The steps and any description are KEGG's general ones. This genome's genes are matched to them by orthology.
Class: Organismal Systems > Immune system

Immunity to different classes of microorganisms is orchestrated by separate lineages of effector T helper (TH)-cells, which differentiate from naive CD4+ precursor cells in response to cues provided by antigen presenting cells (APC) and include T helper type 1 (Th1) and Th2. Th1 cells are characterized by the transcription factor T-bet and signal transducer and activator of transcription (STAT) 4, and the production of IFN-gamma. These cells stimulate strong cell-mediated immune responses, particularly against intracellular pathogens. On the other hand, transcription factors like GATA-3 and STAT6 drive the generation of Th2 cells that produce IL-4, IL-5 and IL-13 and are necessary for inducing the humoral response to combat parasitic helminths (type 2 immunity) and isotype switching to IgG1 and IgE. The balance between Th1/Th2 subsets determines the susceptibility to disease states, where the improper development of Th2 cells can lead to allergy, while an overactive Th1 response can lead to autoimmunity.

Interactions and regulation (reference wiring, genes placed by orthology):
Dll1/Dll4/Dll3 activates Notch3.
Notch3 activates the complex of Maml2/Maml1/Maml3 + Rbpj/Rbpjl and the complex of Nfkb1 + Rela.
The complex of Nfkb1 + Rela induces expression of Ifng.
The complex of Maml2/Maml1/Maml3 + Rbpj/Rbpjl induces expression of Tbx21.
Ifng activates Ifngr1/Ifngr2.
Ifngr1/Ifngr2 activates Stat1.
Ifngr1/Ifngr2 binds Jak1/Jak2.
Stat1 induces expression of Tbx21, Ifng and Il12rb1/Il12rb2.
Il12a/Il12b activates Il12rb1/Il12rb2.
Il12rb1/Il12rb2 activates Stat4.
Il12rb1/Il12rb2 binds Jak2 and Tyk2.
Stat4 induces expression of Tbx21, Ifng and Il12rb1/Il12rb2.
Cd4 binds Lck.
Lck activates 116088313 [ZAP70].
116088313 [ZAP70] activates Lat.
Lat activates Plcg1.
Plcg1 activates D-myo-Inositol 1,4,5-trisphosphate and Diacylglycerol.
Diacylglycerol activates Prkcq.
Prkcq indirectly activates Chuk/Ikbkb/Ikbkg.
Chuk/Ikbkb/Ikbkg phosphorylates Nfkbib/Nfkbia/Nfkbie.
Calcium cation activates Ppp3cc group (Ppp3cc, Ppp3cb, Ppp3ca, Ppp3r1, Ppp3r2).
Ppp3cc group activates Nfatc2/Nfatc1/Nfatc3 by dephosphorylation.
Nfatc2/Nfatc1/Nfatc3 induces expression of Tbx21, Ifng, Il12rb1/Il12rb2, Gata3, Il2ra, Il4r, Il4, Il2, Il5 and Il13.
116074277 [MHC2] group (116074277 [MHC2], 116074434 [MHC2], 116074843 [MHC2], 116074939 [MHC2], 116074952 [MHC2], 116074953 [MHC2], 116074954 [MHC2], 116075117 [MHC2], 116075136 [MHC2], 116075170 [MHC2]) activates the complex of 116084142 [TRAV]/116084801 [TRAV] + Cd247.
The complex of 116084142 [TRAV]/116084801 [TRAV] + Cd247 binds 116088313 [ZAP70].
Mapk6/Mapk1/Mapk3 activates Fos by phosphorylation.
Fos induces expression of Tbx21, Ifng, Il12rb1/Il12rb2, Gata3, Il2ra, Il4r, Il4, Il2, Il5 and Il13.
Nfkb1/Rela dissociates from Nfkbib/Nfkbia/Nfkbie.
Nfkb1/Rela induces expression of Tbx21, Ifng, Il12rb1/Il12rb2, Gata3, Il2ra, Il4r, Il4, Il2, Il5 and Il13.
Il2 activates Il2ra/Il2rb/Il2rg.
Il2ra/Il2rb/Il2rg activates Stat5b/116078736 [STAT5A].
Il2ra/Il2rb/Il2rg binds Jak1/Jak3.
Stat5b/116078736 [STAT5A] induces expression of Gata3, Il2ra, Il4r, Il4 and Il2.
Mapk13 group (Mapk13, Mapk14, Mapk11, Mapk12) activates Jun by phosphorylation.
Jun induces expression of Tbx21, Ifng, Il12rb1/Il12rb2, Gata3, Il2ra, Il4r, Il4, Il2, Il5 and Il13.
Mapk10/Mapk9/Mapk8 activates Jun by phosphorylation.
Il4 activates Il4r.
Il4r activates Stat6.
Il4r binds Jak1/Jak3.
Stat6 induces expression of Gata3, Il2ra, Il4r, Il4 and Il2.
Gata3 induces expression of Gata3, Il2ra, Il4r, Il4, Il2, Il5, Il13 and Maf.
Gata3 inhibits Tbx21.
Gata3 represses expression of Il12rb1/Il12rb2.
Tbx21 induces expression of Ifng and Il12rb1/Il12rb2.
Tbx21 represses expression of Gata3 and Il4.
Tbx21 binds Runx3.
Jag1/Jag2 activates Notch1/Notch2.
Notch1/Notch2 activates the complex of Maml2/Maml1/Maml3 + Rbpj/Rbpjl.
The complex of Maml2/Maml1/Maml3 + Rbpj/Rbpjl induces expression of Gata3 and Il4.
Maf induces expression of Il2ra, Il4r and Il4.

Genes:
Plcg1 (116091317): 1-phosphatidylinositol 4,5-bisphosphate phosphodiesterase gamma-1 isoform X1 [K01116; EC 3.1.4.11]
Nfkb1 (116093825): nuclear factor NF-kappa-B p105 subunit isoform X1 [K02580]
Nfkbib (116101926): NF-kappa-B inhibitor beta [K02581]
Notch1 (116089856): neurogenic locus notch homolog protein 1 [K02599]
Ppp3cc (116084124): serine/threonine-protein phosphatase 2B catalytic subunit gamma isoform isoform X1 [K04348; EC 3.1.3.16]
Ppp3cb (116084832): serine/threonine-protein phosphatase 2B catalytic subunit beta isoform isoform X1 [K04348; EC 3.1.3.16]
Ppp3ca (116093830): serine/threonine-protein phosphatase 2B catalytic subunit alpha isoform isoform X1 [K04348; EC 3.1.3.16]
Mapk6 (116073648): mitogen-activated protein kinase 6 [K04371; EC 2.7.11.24]
Mapk1 (116085641): mitogen-activated protein kinase 1 [K04371; EC 2.7.11.24]
Mapk3 (116102969): mitogen-activated protein kinase 3 [K04371; EC 2.7.11.24]
Fos (116080518): proto-oncogene c-Fos [K04379]
Mapk10 (116067982): mitogen-activated protein kinase 10 isoform X1 [K04440; EC 2.7.11.24]
Mapk9 (116076765): mitogen-activated protein kinase 9 isoform X1 [K04440; EC 2.7.11.24]
Mapk8 (116085336): mitogen-activated protein kinase 8 isoform X1 [K04440; EC 2.7.11.24]
Mapk13 (116075101): mitogen-activated protein kinase 13 [K04441; EC 2.7.11.24]
Mapk14 (116075516): mitogen-activated protein kinase 14 isoform X1 [K04441; EC 2.7.11.24]
Mapk11 (116077765): mitogen-activated protein kinase 11 isoform X1 [K04441; EC 2.7.11.24]
Mapk12 (116077791): mitogen-activated protein kinase 12 isoform X1 [K04441; EC 2.7.11.24]
Nfatc1 (116087416): nuclear factor of activated T-cells, cytoplasmic 1 isoform X1 [K04446]
Jak2 (116103711): tyrosine-protein kinase JAK2 isoform X1 [K04447; EC 2.7.10.2]
Jun (116096245): transcription factor AP-1 [K04448]
Chuk (116103881): inhibitor of nuclear factor kappa-B kinase subunit alpha isoform X1 [K04467; EC 2.7.11.10]
Ifng (116076208): interferon gamma [K04687]
Nfkbia (116080443): NF-kappa-B inhibitor alpha [K04734]
Rela (116103403): transcription factor p65 isoform X1 [K04735]
Il12rb1 (116069495): interleukin-12 receptor subunit beta-1 isoform X1 [K05063]
Il12rb2 (116099025): interleukin-12 receptor subunit beta-2 isoform X1 [K05064]
Il2ra (116082367): interleukin-2 receptor subunit alpha isoform X1 [K05068]
Il2rb (116075473): interleukin-2 receptor subunit beta [K05069]
Il2rg (116087170): cytokine receptor common subunit gamma isoform X1 [K05070]
Il4r (116102932): interleukin-4 receptor subunit alpha isoform X1 [K05071]
Ifngr1 (116097807): interferon gamma receptor 1 isoform X1 [K05132]
Ifngr2 (116086134): interferon gamma receptor 2 isoform X1 [K05133]
Il12a (116094048): interleukin-12 subunit alpha [K05406]
Il12b (116077653): interleukin-12 subunit beta [K05425]
Il5 (116078387): interleukin-5 [K05428]
Il2 (116094798): interleukin-2 [K05429]
Il4 (116078788): interleukin-4 [K05430]
Il13 (116078552): interleukin-13 [K05435]
Lck (116096709): tyrosine-protein kinase Lck isoform X1 [K05856; EC 2.7.10.2]
Nfkbie (116074369): NF-kappa-B inhibitor epsilon isoform X1 [K05872]
Dll1 (116078288): delta-like protein 1 [K06051]
Dll4 (116090720): delta-like protein 4 [K06051]
Dll3 (116101907): delta-like protein 3 [K06051]
Jag1 (116091010): protein jagged-1 [K06052]
Rbpj (116070869): LOW QUALITY PROTEIN: recombining binding protein suppressor of hairless [K06053]
Rbpjl (116092515): recombining binding protein suppressor of hairless-like protein [K06053]
Maml2 (116072917): mastermind-like protein 2 [K06061]
Maml1 (116077843): mastermind-like protein 1 [K06061]
Maml3 (116094449): mastermind-like protein 3 isoform X1 [K06061]
Ppp3r1 (116071362): calcineurin subunit B type 1 isoform X1 [K06268]
Ppp3r2 (116096012): calcineurin subunit B type 2 [K06268]
Cd3d (116072408): T-cell surface glycoprotein CD3 delta chain isoform X1 [K06450]
Cd3e (116073337): T-cell surface glycoprotein CD3 epsilon chain [K06451]
Cd3g (116073486): T-cell surface glycoprotein CD3 gamma chain [K06452]
Cd247 (116102938): T-cell surface glycoprotein CD3 zeta chain isoform X1 [K06453]
Cd4 (116099586): T-cell surface glycoprotein CD4 [K06454]
116074277: class II histocompatibility antigen, M alpha chain isoform X1 [K06752]
116074434: rano class II histocompatibility antigen, D-1 beta chain-like [K06752]
116074843: H-2 class II histocompatibility antigen, I-E beta chain [K06752]
116074939: H-2 class II histocompatibility antigen, A-D beta chain [K06752]
116074952: HLA class II histocompatibility antigen, DP beta 1 chain-like isoform X1 [K06752]
116074953: RLA class II histocompatibility antigen, DP alpha-1 chain isoform X1 [K06752]
116074954: HLA class II histocompatibility antigen, DO alpha chain [K06752]
116075117: H-2 class II histocompatibility antigen, I-E alpha chain [K06752]
116075136: H-2 class II histocompatibility antigen, E-K alpha chain [K06752]
116075170: HLA class II histocompatibility antigen, DO beta chain [K06752]
Ikbkb (116069014): inhibitor of nuclear factor kappa-B kinase subunit beta [K07209; EC 2.7.11.10]
Ikbkg (116086280): NF-kappa-B essential modulator isoform X1 [K07210]
116088313: tyrosine-protein kinase ZAP-70 [K07360; EC 2.7.10.2]
Lat (116100904): linker for activation of T-cells family member 1 isoform X1 [K07362]
Maf (116070235): transcription factor Maf [K09035]
Runx3 (116096827): runt-related transcription factor 3 [K09279]
Tbx21 (116077123): T-box transcription factor TBX21 isoform X1 [K10166]
116084142: T cell receptor alpha chain V region [K10784]
116084801: T cell receptor alpha chain V region [K10784]
Jak1 (116096295): tyrosine-protein kinase JAK1 [K11217; EC 2.7.10.2]
Jak3 (116069528): tyrosine-protein kinase JAK3 [K11218; EC 2.7.10.2]
Tyk2 (116073782): non-receptor tyrosine-protein kinase TYK2 isoform X1 [K11219; EC 2.7.10.2]
Stat1 (116088407): signal transducer and activator of transcription 1-alpha/beta [K11220]
Stat4 (116088411): signal transducer and activator of transcription 4 isoform X1 [K11222]
116078736: signal transducer and activator of transcription 5A [K11223]
Stat5b (116078734): signal transducer and activator of transcription 5B [K11224]
Stat6 (116076456): signal transducer and activator of transcription 6 isoform X1 [K11225]
Nfatc2 (116091445): nuclear factor of activated T-cells, cytoplasmic 2 isoform X1 [K17332]
Nfatc3 (116070090): nuclear factor of activated T-cells, cytoplasmic 3 isoform X1 [K17333]
Gata3 (116081681): trans-acting T-cell-specific transcription factor GATA-3 isoform X1 [K17895]
Prkcq (116081411): protein kinase C theta type isoform X1 [K18052; EC 2.7.11.13]
Notch2 (116093487): neurogenic locus notch homolog protein 2 [K20994]
Notch3 (116075773): neurogenic locus notch homolog protein 3 [K20995]
Jag2 (116080138): protein jagged-2 isoform X1 [K21635]
